A KEGG organism pathway
Organism: Protaetiibacter sp. SSC-01 (Prokaryotes > Bacteria > Actinomycetota > Protaetiibacter)
Projected from a reference pathway through KEGG orthologs, so not all of it need apply to this organism.
Only part of this genome's gene assignments is listed here.

## Reaction sequence 1
Step 1: Pyruvate + Thiamin diphosphate => 2-(alpha-Hydroxyethyl)thiamine diphosphate. Pyruvate + Thiamin diphosphate <=> 2-(alpha-Hydroxyethyl)thiamine diphosphate + CO2 (R00014, EC 1.2.4.1). Catalysed by pyruvate dehydrogenase E1 component: aceE (H4J02_08020).
Step 2: 2-(alpha-Hydroxyethyl)thiamine diphosphate + Enzyme N6-(lipoyl)lysine <=> [Dihydrolipoyllysine-residue acetyltransferase] S-acetyldihydrolipoyllysine + Thiamin diphosphate (R03270, EC 1.2.4.1). Catalysed by pyruvate dehydrogenase E1 component: aceE.
Step 3: [Dihydrolipoyllysine-residue acetyltransferase] S-acetyldihydrolipoyllysine <=> Acetyl-CoA + Enzyme N6-(dihydrolipoyl)lysine. Acetyl-CoA + Enzyme N6-(dihydrolipoyl)lysine <=> CoA + [Dihydrolipoyllysine-residue acetyltransferase] S-acetyldihydrolipoyllysine (R02569, EC 2.3.1.12). Catalysed by pyruvate dehydrogenase E2 component (dihydrolipoyllysine-residue acetyltransferase): sucB (H4J02_07870).
* Alternative to steps 1-3: Pyruvate => Acetyl-CoA. Pyruvate + CoA + NAD+ <=> Acetyl-CoA + CO2 + NADH + H+ (R00209, EC 1.2.1.104). Catalysed by pyruvate dehydrogenase E1 component: aceE; dihydrolipoyl dehydrogenase: lpdA (H4J02_07865); pyruvate dehydrogenase E2 component (dihydrolipoyllysine-residue acetyltransferase): sucB.
Step 4: Enzyme N6-(dihydrolipoyl)lysine <=> Enzyme N6-(lipoyl)lysine. Enzyme N6-(dihydrolipoyl)lysine + NAD+ <=> Enzyme N6-(lipoyl)lysine + NADH + H+ (R07618, EC 1.8.1.4). Catalysed by dihydrolipoyl dehydrogenase: lpdA.

## Further reactions
* D-Glyceraldehyde 3-phosphate <=> 3-Phospho-D-glyceroyl phosphate. D-Glyceraldehyde 3-phosphate + Orthophosphate + NAD+ <=> 3-Phospho-D-glyceroyl phosphate + NADH + H+ (R01061, EC 1.2.1.12). Catalysed by glyceraldehyde 3-phosphate dehydrogenase (phosphorylating): gap (H4J02_00645), gap (H4J02_07205).
* 2-Phospho-D-glycerate <=> Phosphoenolpyruvate. 2-Phospho-D-glycerate <=> Phosphoenolpyruvate + H2O (R00658, EC 4.2.1.11). Catalysed by enolase 1/2/3: eno (H4J02_10370).
* Phosphoenolpyruvate => Pyruvate. ATP + Pyruvate <=> ADP + Phosphoenolpyruvate (R00200, EC 2.7.1.40). Catalysed by pyruvate kinase: pyk (H4J02_07350).
* D-Fructose 1,6-bisphosphate => D-Fructose 6-phosphate. D-Fructose 1,6-bisphosphate + H2O <=> D-Fructose 6-phosphate + Orthophosphate (R00762, EC 3.1.3.11). Catalysed by fructose-1,6-bisphosphatase II: glpX (H4J02_03060).
* alpha-D-Glucose <=> beta-D-Glucose (R01602, EC 5.1.3.3). Catalysed by aldose 1-epimerase: H4J02_02430.
* Acetate => Acetyl-CoA. ATP + Acetate + CoA <=> AMP + Diphosphate + Acetyl-CoA (R00235, EC 6.2.1.1). Catalysed by acetyl-CoA synthetase: acs (H4J02_11725), acs (H4J02_13490).
* Acetaldehyde <=> Acetate. Acetaldehyde + NAD+ + H2O <=> Acetate + NADH + H+ (R00710, EC 1.2.1.3). Catalysed by aldehyde dehydrogenase (NAD+): H4J02_06205.

This pathway is Glycolysis / Gluconeogenesis - Protaetiibacter sp. SSC-01.
KEGG pathway proa00010
Class: Metabolism > Carbohydrate metabolism

## Modules complete in this genome
* Glycolysis, core module involving three-carbon compounds (M00002)
* Gluconeogenesis, oxaloacetate => fructose-6P (M00003)
* Glycolysis (Embden-Meyerhof pathway), glucose => pyruvate (M00001)
* Pyruvate oxidation, pyruvate => acetyl-CoA (M00307)
